Pathway: Acarbose and validamycin biosynthesis - Methylocaldum marinum
KEGG pathway mmai00525
Organism: Methylocaldum marinum (Prokaryotes > Bacteria > other Gammaproteobacteria > Methylocaldum)
Derived from the reference map by orthology, which does not show that the pathway is active here.
Class: Metabolism > Biosynthesis of other secondary metabolites

Reactions
D-Glucose 1-phosphate => dTDP-glucose. dTTP + D-Glucose 1-phosphate <=> Diphosphate + dTDP-glucose (R02328, EC 2.7.7.24). Catalysed by glucose-1-phosphate thymidylyltransferase: sS8_2148.
dTDP-glucose => dTDP-4-oxo-6-deoxy-D-glucose. dTDP-glucose <=> dTDP-4-oxo-6-deoxy-D-glucose + H2O (R06513, EC 4.2.1.46). Catalysed by dTDP-glucose 4,6-dehydratase: sS8_2147.
